Hydrogen sulfide biosynthesis in Torulaspora delbrueckii

Class: Sulfur metabolism. Proteins placed by automatic annotation (unreviewed entries).

Sub-pathway: sulfite from sulfate
Step 1 of 3: sulfate adenylyltransferase (EC 2.7.7.4). Genes: TDEL0E04760 (TDEL_0E04760, G8ZVS5)
  sulfate + ATP + H(+) = adenosine 5'-phosphosulfate + diphosphate [RHEA:18133]
Step 2 of 3: adenylyl-sulfate kinase (EC 2.7.1.25). Genes: TDEL0A02860 (TDEL_0A02860, G8ZLX4)
  adenosine 5'-phosphosulfate + ATP = 3'-phosphoadenylyl sulfate + ADP + H(+) [RHEA:24152]
